Organism: Homo sapiens

Components:
1. HNRNPL (Heterogeneous nuclear ribonucleoprotein L, UniProt P14866)
2. XTBD1 (XRN2 binding domain-containing protein 1, UniProt Q96HQ2)
3. QKI (KH domain-containing RNA-binding protein QKI, UniProt Q96PU8)

hu.MAP: huMAP3_13108.1
Evidence: machine learning method evidence used in automatic assertion (ECO:0008004)

Complex: Predicted complex HNRNPL-QKI-XTBD1
Complex Portal accession: CPX-18193